Phytic acid biosynthesis (lipid-independent)

Organism: Hordeum vulgare
Source: Plant Reactome R-HVU-1119434; GO: obsolete myo-inositol hexakisphosphate biosynthetic process, lipid-independent (GO:0033548)

Inferred computationally, by protein orthology, from the curated rice pathway; names of forms and residue numbers follow that pathway's proteins.

Part of: Phytic acid biosynthesis

Steps, following the curated links (steps without a link are placed after those that make their inputs):

Reaction 1: Conversion of Glu-6P into Inositol-3P
Glc6P -> I3P
Takes place in: cytosol
Enzyme or catalyst: LOC123449453, inositol-3-phosphate synthase activity (EC 5.5.1.4)
Where:
  Glc6P = D-glucopyranose 6-phosphate
  I3P = 1D-myo-inositol 3-phosphate
Followed by: step 4

Reaction 2: Conversion of Inositol-3P into Myo-Inositol
I3P + H2O -> Ins + Pi
Takes place in: cytosol
Enzyme or catalyst: LOC123448435, inositol monophosphate 1-phosphatase activity (EC 3.1.3.25)
Where:
  Ins = myo-inositol

Reaction 3: Conversion of Myo-Inositol into Inositol-3P
Ins + ATP -> I3P + ADP
Takes place in: cytosol
Enzyme or catalyst: LOC123425948, inositol 3-kinase activity (EC 2.7.1.64)
Followed by: step 4

Reaction 4: Conversion of Inositol-3P into InsP2
I3P + ATP -> I(3,4)P2 + ADP
Takes place in: cytosol
Enzyme or catalyst: Homologues of 2-PGK, obsolete 2-phosphoglycerate kinase activity (EC 2.7.2)
Where:
  I(3,4)P2 = 1D-myo-inositol 3,4-bisphosphate
  Homologues of 2-PGK = any of LOC123444952, LOC123402219

Reaction 5: Conversion of InsP3 into InsP4
I(3,4,6)P3 + ATP -> I(3,4,5,6)P4 + ADP
Takes place in: cytosol
Enzyme or catalyst: ITPK, inositol-1,3,4-trisphosphate 5-kinase activity (EC 2.7.1.159)
Where:
  I(3,4,6)P3 = 1D-myo-inositol 3,4,6-trisphosphate
  I(3,4,5,6)P4 = 1D-myo-inositol 3,4,5,6-tetrakisphosphate(8-)
  ITPK = any of HORVU.MOREX.r3.4HG0394560, LOC123447636, LOC123410001, LOC123436322, LOC123399966
Followed by: step 6

Reaction 6: Conversion of InsP4 into InsP5
I(3,4,5,6)P4 + ATP -> I(1,3,4,5,6)P5 + ADP
Takes place in: cytosol
Enzyme or catalyst: ITPK, inositol-3,4,5,6-tetrakisphosphate 1-kinase activity (EC 2.7.1.134)
Where:
  I(1,3,4,5,6)P5 = myo-inositol 1,3,4,5,6-pentakisphosphate(10-)
Followed by: step 7

Reaction 7: Conversion of InsP5 to phytate
I(1,3,4,5,6)P5 + ATP -> IP6 + ADP
Takes place in: cytosol
Enzyme or catalyst: LOC123412549, inositol-1,2,3,4,6-pentakisphosphate 5-kinase activity (EC 2.7.1.140)
Where:
  IP6 = myo-inositol hexakisphosphate(12-)

Genes (11): HORVU.MOREX.r3.4HG0394560, LOC123399966, LOC123402219, LOC123410001, LOC123412549, LOC123425948, LOC123436322, LOC123444952, LOC123447636, LOC123448435, LOC123449453